Pyrimidine metabolism in Staphylococcus condimenti DSM 11674
Subsystem of EMBL GEMs Staphylococcus condimenti DSM 11674, a genome-scale metabolic model of Staphylococcus condimenti DSM 11674. It holds 3 reactions and 3 genes.
The model file names no subsystems; reactions are grouped by the subsystem or pathway that their identifiers have in BiGG, VMH, KEGG or MetaCyc, so a group may be only a fragment of its pathway.

1. DCMP deaminase (DCMPDA), EC 3.5.4.12
   DCMP + H+ + H2O <-> DUMP + Ammonium  (cytosol)
   Genes: EL167_RS06325

2. Pyrimidine-nucleoside phosphorylase (cytosine) (PYNP1), EC 2.4.2.2
   Cytosine + Alpha-D-Ribose 1-phosphate -> Cytidine + Phosphate  (cytosol)
   Genes: EL167_RS02250

3. Uridine kinase (ITP:Uridine) (URIK3), EC 2.7.1.48
   ITP + Uridine -> H+ + IDP + UMP  (cytosol)
   Genes: udk